Predicted complex RPSA-ZNF335
Organism: Homo sapiens
Complex Portal accession: CPX-25328

Components:
RPSA (Small ribosomal subunit protein uS2, UniProt P08865)
ZNF335 (Zinc finger protein 335, UniProt Q9H4Z2)

hu.MAP: huMAP3_14771.1
Evidence: machine learning method evidence used in automatic assertion (ECO:0008004)